# Pentose phosphate pathway - Thiomicrolovo zhangzhouensis
KEGG pathway tzh00030
Organism: Thiomicrolovo zhangzhouensis (Prokaryotes > Bacteria > Campylobacterota > Thiomicrolovo)
Genes are placed on KEGG's reference pathway by orthology. The organism may not use every step.
Only part of this genome's gene assignments is listed here.
Class: Metabolism > Carbohydrate metabolism

[Pentose phosphate pathway, non-oxidative phase, fructose-6P => ribose-5P (module M00007, complete in this genome)]
Step 1: D-Fructose 6-phosphate + D-Glyceraldehyde 3-phosphate <=> D-Erythrose 4-phosphate + D-Xylulose 5-phosphate (R01067, EC 2.2.1.1). Catalysed by transketolase: tkt (WCX18_11850).
Step 2: D-Erythrose 4-phosphate + D-Fructose 6-phosphate <=> Sedoheptulose 7-phosphate + D-Glyceraldehyde 3-phosphate. Reaction R08575.
Step 3: Sedoheptulose 7-phosphate + D-Glyceraldehyde 3-phosphate <=> D-Ribose 5-phosphate + D-Xylulose 5-phosphate (R01641, EC 2.2.1.1). Catalysed by transketolase: tkt.
Step 4: D-Xylulose 5-phosphate <=> D-Ribulose 5-phosphate. D-Ribulose 5-phosphate <=> D-Xylulose 5-phosphate (R01529, EC 5.1.3.1). Catalysed by ribulose-phosphate 3-epimerase: rpe (WCX18_02230).
Step 5: D-Ribulose 5-phosphate <=> D-Ribose 5-phosphate. D-Ribose 5-phosphate <=> D-Ribulose 5-phosphate (R01056, EC 5.3.1.6). Catalysed by ribose 5-phosphate isomerase B: rpiB (WCX18_06145).

[Entner-Doudoroff pathway, glucose-6P => glyceraldehyde-3P + pyruvate (module M00008, complete in this genome)]
Step 1: beta-D-Glucose 6-phosphate => D-Glucono-1,5-lactone 6-phosphate. beta-D-Glucose 6-phosphate + NADP+ <=> D-Glucono-1,5-lactone 6-phosphate + NADPH + H+ (R02736, EC 1.1.1.363, 1.1.1.49). Catalysed by glucose-6-phosphate 1-dehydrogenase: zwf (WCX18_00055).
Step 2: D-Glucono-1,5-lactone 6-phosphate => 6-Phospho-D-gluconate. D-Glucono-1,5-lactone 6-phosphate + H2O <=> 6-Phospho-D-gluconate (R02035, EC 3.1.1.31). Catalysed by 6-phosphogluconolactonase: pgl (WCX18_00060).
Step 3: 6-Phospho-D-gluconate => 2-Dehydro-3-deoxy-6-phospho-D-gluconate. 6-Phospho-D-gluconate <=> 2-Dehydro-3-deoxy-6-phospho-D-gluconate + H2O (R02036, EC 4.2.1.12). Catalysed by phosphogluconate dehydratase: edd (WCX18_00065).
Step 4: 2-Dehydro-3-deoxy-6-phospho-D-gluconate <=> D-Glyceraldehyde 3-phosphate + Pyruvate (R05605, EC 4.1.2.14). Catalysed by 2-dehydro-3-deoxyphosphogluconate aldolase / (4S)-4-hydroxy-2-oxoglutarate aldolase: eda (WCX18_00070).

[Further reactions]
beta-D-Glucose 6-phosphate => D-Glucono-1,5-lactone 6-phosphate. beta-D-Glucose 6-phosphate + NAD+ <=> D-Glucono-1,5-lactone 6-phosphate + NADH + H+ (R10907, EC 1.1.1.363). Catalysed by glucose-6-phosphate 1-dehydrogenase: zwf.
D-Fructose 1,6-bisphosphate <=> D-Glyceraldehyde 3-phosphate. D-Fructose 1,6-bisphosphate <=> Glycerone phosphate + D-Glyceraldehyde 3-phosphate (R01068, EC 4.1.2.13). Catalysed by fructose-bisphosphate aldolase, class II: fbaA (WCX18_07260).
alpha-D-Ribose 1-phosphate <=> D-Ribose 5-phosphate (R01057, EC 5.4.2.2). Catalysed by phosphoglucomutase: pgm (WCX18_00160); phosphomannomutase / phosphoglucomutase: WCX18_11420.

[Modules complete in this genome]
Pentose phosphate pathway, non-oxidative phase, fructose-6P => ribose-5P (M00007)
Entner-Doudoroff pathway, glucose-6P => glyceraldehyde-3P + pyruvate (M00008)
